Alas1
Organism: Mus musculus (translated from human by orthology)
Identifier: Q8VC19
Protein name: 5-aminolevulinate synthase, non-specific, mitochondrial

Regulation collected from pathway and interaction resources:
Signalling regulators without a cited paper, each activates Alas1: Foxa2, Nf1, Ppara [Wang]
Signalling regulators without a cited paper, each inhibits Alas1: Ins1, Ins2 [Wang]
Nfic (Nuclear factor 1 C-type) induces transcription of Alas1 [RegNetwork, TRED, TRRUST, DoRothEA confidence A; PMID 15123725]
Ppara (Peroxisome proliferator-activated receptor alpha) induces transcription of Alas1 [ExTRI, NTNU.Curated; PMID 19289130]
Binding partners, no direction known: 2010315B03Rik [HuRI, IntAct; PMID 25416956, 32296183]; Alas1 [HuRI, IntAct; PMID 25416956, 32296183]; Cdc73 [HINT, InnateDB, IntAct; PMID 25910212, 25416956, 31515488]; Cxx1a [HuRI, InnateDB, IntAct; PMID 25416956, 32296183]; Dusp19 [HINT, HuRI, InnateDB, IntAct; PMID 33961781, 25416956, 21516116, 32296183]; Ep400 [InnateDB, IntAct; PMID 25416956, 21516116]; Gm14403 [HuRI, IntAct; PMID 25416956, 32296183]; Gm14410 [HuRI, IntAct; PMID 25416956, 32296183]; Gm14418 [HuRI, IntAct; PMID 25416956, 32296183]; Klhl35 [InnateDB, IntAct; PMID 25416956, 32814053]; Lonrf1 [InnateDB, IntAct; PMID 25416956, 32296183]; Poldip2 [InnateDB, IntAct; PMID 25416956, 21516116]; Ppl [HuRI, InnateDB, IntAct; PMID 25416956, 32296183]; Tekt4 [HuRI, InnateDB, IntAct; PMID 25416956, 32296183]; Zmat1 [HuRI, InnateDB; PMID 25416956]